GDP-L-fucose biosynthesis via de novo pathway in Kosakonia quasisacchari

Class: Nucleotide-sugar biosynthesis. Proteins placed by automatic annotation (unreviewed entries).

Sub-pathway: GDP-L-fucose from GDP-alpha-D-mannose
Step 2 of 2: GDP-L-fucose synthase (EC 1.1.1.271). Genes: fcl (E0L21_14170, A0A4R0H7A9)
  GDP-beta-L-fucose + NADP(+) = GDP-4-dehydro-alpha-D-rhamnose + NADPH + H(+) [RHEA:18885]
